Transport, Inner Membrane in Erwinia billingiae Eb661 (part 1 of 2)
Subsystem of EMBL GEMs Erwinia billingiae Eb661, a genome-scale metabolic model of Erwinia billingiae Eb661. It holds 279 reactions and 250 genes.
The model file names no subsystems; reactions are grouped by the subsystem or pathway that their identifiers have in BiGG, VMH, KEGG or MetaCyc, so a group may be only a fragment of its pathway.

- 1,2-Diacyl-sn-glycerol (dihexadec-9-enoyl, n-C16:1) [periplasm] → 1,2-Diacyl-sn-glycerol (dihexadec-9-enoyl, n-C16:1) [cytosol]. 1,2 diacylglycerol transport via flipping (periplasm to cytoplasm, n-C16:1), no gene assigned.
- 1,2-Diacyl-sn-glycerol (dioctadec-11-enoyl, n-C18:1) [periplasm] → 1,2-Diacyl-sn-glycerol (dioctadec-11-enoyl, n-C18:1) [cytosol]. 1,2 diacylglycerol transport via flipping (periplasm to cytoplasm, n-C18:1), no gene assigned.
- (R)-Propane-1,2-diol [periplasm] ⇌ (R)-Propane-1,2-diol [cytosol]. (R)-Propane-1,2-diol facilitated transport (periplasm), no gene assigned.
- (S)-Propane-1,2-diol [periplasm] ⇌ (S)-Propane-1,2-diol [cytosol]. (S)-Propane-1,2-diol facilitated transport (periplasm), no gene assigned.
- ATP [cytosol] + H2O [cytosol] + 1,4-alpha-D-glucan [periplasm] → 1,4-alpha-D-glucan [cytosol] + ADP [cytosol] + H+ [cytosol] + Phosphate [cytosol]. 1,4-alpha-D-glucan transport via ABC system (periplasm), encoded by malK [WP_013204468_1] and malE [WP_013204469_1] and malF [WP_013204470_1] and malG [WP_013204471_1].
- 2-dodecanoyl-sn-glycerol 3-phosphate [periplasm] → 2-dodecanoyl-sn-glycerol 3-phosphate [cytosol]. 2-Acyl-sn-glycero-3-phosphatidate (n-C12:0) transporter via facilitated diffusion (periplasm), encoded by lplT [WP_041692111_1].
- 2-tetradecanoyl-sn-glycerol 3-phosphate [periplasm] → 2-tetradecanoyl-sn-glycerol 3-phosphate [cytosol]. 2-Acyl-sn-glycero-3-phosphatidate (n-C14:0) transporter via facilitated diffusion (periplasm), encoded by lplT [WP_041692111_1].
- 2-tetradec-7-enoyl-sn-glycerol 3-phosphate [periplasm] → 2-tetradec-7-enoyl-sn-glycerol 3-phosphate [cytosol]. 2-Acyl-sn-glycero-3-phosphatidate (n-C14:1) transporter via facilitated diffusion (periplasm), encoded by lplT [WP_041692111_1].
- 2-hexadecanoyl-sn-glycerol 3-phosphate [periplasm] → 2-hexadecanoyl-sn-glycerol 3-phosphate [cytosol]. 2-Acyl-sn-glycero-3-phosphatidate (n-C16:0) transporter via facilitated diffusion (periplasm), encoded by lplT [WP_041692111_1].
- 2-hexadec-9-enoyl-sn-glycerol 3-phosphate [periplasm] → 2-hexadec-9-enoyl-sn-glycerol 3-phosphate [cytosol]. 2-Acyl-sn-glycero-3-phosphatidate (n-C16:1) transporter via facilitated diffusion (periplasm), encoded by lplT [WP_041692111_1].
- 2-octadecanoyl-sn-glycerol 3-phosphate [periplasm] → 2-octadecanoyl-sn-glycerol 3-phosphate [cytosol]. 2-Acyl-sn-glycero-3-phosphatidate (n-C18:0) transporter via facilitated diffusion (periplasm), encoded by lplT [WP_041692111_1].
- 2-octadec-11-enoyl-sn-glycerol 3-phosphate [periplasm] → 2-octadec-11-enoyl-sn-glycerol 3-phosphate [cytosol]. 2-Acyl-sn-glycero-3-phosphatidate (n-C18:1) transporter via facilitated diffusion (periplasm), encoded by lplT [WP_041692111_1].
- 2-Acyl-sn-glycero-3-phosphoethanolamine (n-C12:0) [periplasm] → 2-Acyl-sn-glycero-3-phosphoethanolamine (n-C12:0) [cytosol]. 2-Acyl-sn-glycero-3-phosphoethanolamine (n-C12:0) transporter via facilitated diffusion (periplasm), encoded by lplT [WP_041692111_1].
- 2-Acyl-sn-glycero-3-phosphoethanolamine (n-C14:0) [periplasm] → 2-Acyl-sn-glycero-3-phosphoethanolamine (n-C14:0) [cytosol]. 2-Acyl-sn-glycero-3-phosphoethanolamine (n-C14:0) transporter via facilitated diffusion (periplasm), encoded by lplT [WP_041692111_1].
- 2-Acyl-sn-glycero-3-phosphoethanolamine (n-C14:1) [periplasm] → 2-Acyl-sn-glycero-3-phosphoethanolamine (n-C14:1) [cytosol]. 2-Acyl-sn-glycero-3-phosphoethanolamine (n-C14:1) transporter via facilitated diffusion (periplasm), encoded by lplT [WP_041692111_1].
- 2-Acyl-sn-glycero-3-phosphoethanolamine (n-C16:0) [periplasm] → 2-Acyl-sn-glycero-3-phosphoethanolamine (n-C16:0) [cytosol]. 2-Acyl-sn-glycero-3-phosphoethanolamine (n-C16:0) transporter via facilitated diffusion (periplasm), encoded by lplT [WP_041692111_1].
- 2-Acyl-sn-glycero-3-phosphoethanolamine (n-C16:1) [periplasm] → 2-Acyl-sn-glycero-3-phosphoethanolamine (n-C16:1) [cytosol]. 2-Acyl-sn-glycero-3-phosphoethanolamine (n-C16:1) transporter via facilitated diffusion (periplasm), encoded by lplT [WP_041692111_1].
- 2-Acyl-sn-glycero-3-phosphoethanolamine (n-C18:0) [periplasm] → 2-Acyl-sn-glycero-3-phosphoethanolamine (n-C18:0) [cytosol]. 2-Acyl-sn-glycero-3-phosphoethanolamine (n-C18:0) transporter via facilitated diffusion (periplasm), encoded by lplT [WP_041692111_1].
- 2-Acyl-sn-glycero-3-phosphoethanolamine (n-C18:1) [periplasm] → 2-Acyl-sn-glycero-3-phosphoethanolamine (n-C18:1) [cytosol]. 2-Acyl-sn-glycero-3-phosphoethanolamine (n-C18:1) transporter via facilitated diffusion (periplasm), encoded by lplT [WP_041692111_1].
- 2-Acyl-sn-glycero-3-phosphoglycerol (n-C12:0) [periplasm] → 2-Acyl-sn-glycero-3-phosphoglycerol (n-C12:0) [cytosol]. 2-Acyl-sn-glycero-3-phosphoglycerol (n-C12:0) transporter via facilitated diffusion (periplasm), encoded by lplT [WP_041692111_1].
- 2-Acyl-sn-glycero-3-phosphoglycerol (n-C14:0) [periplasm] → 2-Acyl-sn-glycero-3-phosphoglycerol (n-C14:0) [cytosol]. 2-Acyl-sn-glycero-3-phosphoglycerol (n-C14:0) transporter via facilitated diffusion (periplasm), encoded by lplT [WP_041692111_1].
- 2-Acyl-sn-glycero-3-phosphoglycerol (n-C14:1) [periplasm] → 2-Acyl-sn-glycero-3-phosphoglycerol (n-C14:1) [cytosol]. 2-Acyl-sn-glycero-3-phosphoglycerol (n-C14:1) transporter via facilitated diffusion (periplasm), encoded by lplT [WP_041692111_1].
- 2-Acyl-sn-glycero-3-phosphoglycerol (n-C16:0) [periplasm] → 2-Acyl-sn-glycero-3-phosphoglycerol (n-C16:0) [cytosol]. 2-Acyl-sn-glycero-3-phosphoglycerol (n-C16:0) transporter via facilitated diffusion (periplasm), encoded by lplT [WP_041692111_1].
- 2-Acyl-sn-glycero-3-phosphoglycerol (n-C16:1) [periplasm] → 2-Acyl-sn-glycero-3-phosphoglycerol (n-C16:1) [cytosol]. 2-Acyl-sn-glycero-3-phosphoglycerol (n-C16:1) transporter via facilitated diffusion (periplasm), encoded by lplT [WP_041692111_1].
- 2-Acyl-sn-glycero-3-phosphoglycerol (n-C18:0) [periplasm] → 2-Acyl-sn-glycero-3-phosphoglycerol (n-C18:0) [cytosol]. 2-Acyl-sn-glycero-3-phosphoglycerol (n-C18:0) transporter via facilitated diffusion (periplasm), encoded by lplT [WP_041692111_1].
- 2-Acyl-sn-glycero-3-phosphoglycerol (n-C18:1) [periplasm] → 2-Acyl-sn-glycero-3-phosphoglycerol (n-C18:1) [cytosol]. 2-Acyl-sn-glycero-3-phosphoglycerol (n-C18:1) transporter via facilitated diffusion (periplasm), encoded by lplT [WP_041692111_1].
- H+ [periplasm] + 2-Dehydro-D-gluconate [periplasm] → H+ [cytosol] + 2-Dehydro-D-gluconate [cytosol]. 2DHGLCNkt tpp, encoded by EBC_RS24395 [WP_013204549_1].
- Phosphate [cytosol] + D-Glycerate 2-phosphate [periplasm] → D-Glycerate 2-phosphate [cytosol] + Phosphate [periplasm]. D Glycerate 2 phosphate phosphate antiporter periplasm, no gene assigned.
- H+ [periplasm] + 3,4-Dihydroxybenzoate [periplasm] ⇌ H+ [cytosol] + 3,4-Dihydroxybenzoate [cytosol]. 3,4DHBZ1t LPAREN pp RPAREN, encoded by EBC_RS11890 [WP_013202036_1].
- 3-Hydroxypropanoate [cytosol] + H+ [cytosol] → 3-Hydroxypropanoate [periplasm] + H+ [periplasm]. 3-hydroxypropionate transport via proton symport (periplasm), no gene assigned.
- Phosphate [cytosol] + 3-Phospho-D-glycerate [periplasm] → 3-Phospho-D-glycerate [cytosol] + Phosphate [periplasm]. 3 Phospho D glycerate phosphate antiporter periplasm, no gene assigned.
- H+ [periplasm] + 4-Hydroxyphenylacetate [periplasm] → H+ [cytosol] + 4-Hydroxyphenylacetate [cytosol]. 4 hydroxyphenylacetate transport in via proton symport periplasm, encoded by EBC_RS04170 [WP_013200556_1] or EBC_RS07600 [WP_013201210_1] or EBC_RS18270 [WP_013203328_1] or EBC_RS24075 [WP_013204484_1] or EBC_RS24430 [WP_013204556_1].
- H+ [periplasm] + 4-Hydroxy-L-threonine [periplasm] ⇌ 4-Hydroxy-L-threonine [cytosol] + H+ [cytosol]. 4-hydroxy-L-threonine transport, no gene assigned.
- 5-Dehydro-D-gluconate [periplasm] + H+ [periplasm] ⇌ 5-Dehydro-D-gluconate [cytosol] + H+ [cytosol]. 5-Dehydro-D-gluconate transport via proton symport, reversible (periplasm), encoded by EBC_RS04210 [WP_013200564_1].
- Acetoacetate [periplasm] + H+ [periplasm] ⇌ Acetoacetate [cytosol] + H+ [cytosol]. Acetoacetate transport via proton symport  (periplasm), no gene assigned.
- Acetaldehyde [periplasm] ⇌ Acetaldehyde [cytosol]. Acetaldehyde reversible transport (periplasm), spontaneous (no gene).
- Phosphoenolpyruvate [cytosol] + N-Acetyl-D-glucosamine [periplasm] → N-Acetyl-D-glucosamine 6-phosphate [cytosol] + Pyruvate [cytosol]. N-Acetyl-D-glucosamine transport via PEP:Pyr PTS  (periplasm), encoded by (ptsG [WP_013201687_1] and ptsH [WP_013203290_1] and crr [WP_013203292_1]) or (ptsH [WP_013203290_1] and ptsI [WP_013203291_1] and nagE [WP_041691945_1]) or (ptsG [WP_013201687_1] and ptsH [WP_013203290_1] and ptsI [WP_013203291_1] and crr [WP_013203292_1]).
- Phosphoenolpyruvate [cytosol] + N-Acetyl-D-mannosamine [periplasm] → N-Acetyl-D-mannosamine 6-phosphate [cytosol] + Pyruvate [cytosol]. N-acetyl-D-mannosamine transport via PTS  (periplasm), encoded by (manX [WP_013202476_1] and EBC_RS14055 [WP_013202477_1] and EBC_RS14060 [WP_013202478_1] and ptsH [WP_013203290_1]) or (manX [WP_013202476_1] and EBC_RS14055 [WP_013202477_1] and EBC_RS14060 [WP_013202478_1] and ptsH [WP_013203290_1] and ptsI [WP_013203291_1]).
- Cis-Aconitate [periplasm] → Cis-Aconitate [cytosol]. Cisaconitate transport periplasm, no gene assigned.
- O-Acetyl-L-serine [cytosol] → O-Acetyl-L-serine [periplasm]. O-Acetyl-L-serine export via facilitated transport, encoded by EBC_RS07665 [WP_013201222_1] or EBC_RS14810 [WP_013202632_1] or EBC_RS15445 [WP_013202759_1] or EBC_RS22490 [WP_013204161_1].
- Acetate [periplasm] + Sodium [periplasm] ⇌ Acetate [cytosol] + Sodium [cytosol]. Na+/Acetate symport (periplasm), encoded by EBC_RS03340 [WP_013200400_1].
- Adenine [periplasm] + H+ [periplasm] ⇌ Adenine [cytosol] + H+ [cytosol]. Adenine transport via proton symport (reversible) (periplasm), encoded by EBC_RS01565 [WP_013200080_1] or EBC_RS03310 [WP_013200394_1] or EBC_RS24505 [WP_013204572_1].
- Adenosine [periplasm] + H+ [periplasm] ⇌ Adenosine [cytosol] + H+ [cytosol]. Adenosine transport in via proton symport (periplasm), encoded by EBC_RS17960 [WP_013203272_1].
- 2-Oxoglutarate [periplasm] + H+ [periplasm] ⇌ 2-Oxoglutarate [cytosol] + H+ [cytosol]. 2-oxoglutarate reversible transport via symport (periplasm), encoded by EBC_RS03245 [WP_013200381_1] or EBC_RS18975 [WP_013203473_1].
- ATP [cytosol] + H2O [cytosol] + D-Alanyl-D-alanine [periplasm] → ADP [cytosol] + D-Alanyl-D-alanine [cytosol] + H+ [cytosol] + Phosphate [cytosol]. D-alanyl-D-alanine (DalaDala) transport via ABC system (periplasm), encoded by (EBC_RS06345 [WP_013200965_1] and EBC_RS06355 [WP_013200967_1] and EBC_RS16035 [WP_013202878_1] and EBC_RS23410 [WP_013204351_1] and EBC_RS23425 [WP_013204354_1]) or (EBC_RS06345 [WP_013200965_1] and EBC_RS06355 [WP_013200967_1] and EBC_RS18110 [WP_013203296_1] and EBC_RS23410 [WP_013204351_1] and EBC_RS23425 [WP_013204354_1]) or (EBC_RS06355 [WP_013200967_1] and EBC_RS16035 [WP_013202878_1] and EBC_RS23410 [WP_013204351_1] and EBC_RS23415 [WP_013204352_1] and EBC_RS23425 [WP_013204354_1]) or (dppF [WP_013204407_1] and dppD [WP_013204408_1] and dppC [WP_013204409_1] and dppB [WP_013204410_1] and dppA [WP_013204412_1]).
- L-Alanine [periplasm] + H+ [periplasm] → L-Alanine [cytosol] + H+ [cytosol]. L-alanine transport in via proton symport (periplasm), encoded by cycA [WP_013201592_1].
- Allantoin [periplasm] + H+ [periplasm] ⇌ Allantoin [cytosol] + H+ [cytosol]. Allantoin transport in via proton symport (periplasm), encoded by EBC_RS05935 [WP_013200884_1].
- Phosphoenolpyruvate [cytosol] + Arbutin [periplasm] → Arbutin 6-phosphate [cytosol] + Pyruvate [cytosol]. Arbutin transport via PEP:Pyr PTS (periplasm), encoded by (bglF [WP_013200686_1] and ptsH [WP_013203290_1] and ptsI [WP_013203291_1]) or (ascF [WP_013201758_1] and ptsH [WP_013203290_1] and ptsI [WP_013203291_1]) or (EBC_RS10470 [WP_013201759_1] and ptsH [WP_013203290_1] and ptsI [WP_013203291_1]).
- L-Asparagine [periplasm] + H+ [periplasm] ⇌ L-Asparagine [cytosol] + H+ [cytosol]. L-asparagine reversible transport via proton symport (periplasm), encoded by ansP [WP_013203339_1].
- Arsenite [cytosol] + ATP [cytosol] + H2O [cytosol] → ADP [cytosol] + H+ [cytosol] + Phosphate [cytosol] + Arsenite [periplasm]. Arsenite efflux via ATP hydrolysis (periplasm) (EC 3.6.3.16), encoded by EBC_RS00095 [WP_013199733_1].
- H+ [periplasm] + Arsenate [periplasm] ⇌ Arsenate [cytosol] + H+ [cytosol]. Arsenate reversible transport via symport (periplasm), no gene assigned.
- ATP [cytosol] + H2O [cytosol] + L-Aspartate [periplasm] → ADP [cytosol] + L-Aspartate [cytosol] + H+ [cytosol] + Phosphate [cytosol]. L-aspartate transport via ABC system (periplasm) (EC 3.6.3.21), encoded by (EBC_RS07975 [WP_013201283_1] and EBC_RS07980 [WP_013201284_1] and EBC_RS20410 [WP_013203754_1] and EBC_RS21200 [WP_013203914_1]) or (EBC_RS22120 [WP_013204099_1] and EBC_RS22125 [WP_013204100_1] and EBC_RS22130 [WP_013204101_1] and EBC_RS22135 [WP_041692138_1]).
- L-Aspartate [periplasm] + 2 H+ [periplasm] → L-Aspartate [cytosol] + 2 H+ [cytosol]. Aspartate transport via proton symport (2 H) (periplasm), encoded by EBC_RS23595 [WP_013204390_1].
- L-Aspartate [periplasm] + 3 H+ [periplasm] → L-Aspartate [cytosol] + 3 H+ [cytosol]. L-asparate transport via proton symport (3 H) (periplasm), encoded by EBC_RS03670 [WP_013200464_1].
- L-Aspartate [periplasm] + H+ [periplasm] → L-Aspartate [cytosol] + H+ [cytosol]. L-aspartate transport in via proton symport (periplasm), encoded by gltP [WP_013200403_1].
- Beta-Alanine [periplasm] + H+ [periplasm] → Beta-Alanine [cytosol] + H+ [cytosol]. Beta-alanine transport in via proton symport (periplasm), encoded by cycA [WP_013201592_1].
- H+ [periplasm] + Butanol [periplasm] ⇌ H+ [cytosol] + Butanol [cytosol]. Butanol transport via proton symport (periplasm), no gene assigned.
- ATP [cytosol] + H2O [cytosol] + Butanesulfonate [periplasm] → ADP [cytosol] + Butanesulfonate [cytosol] + H+ [cytosol] + Phosphate [cytosol]. Butanesulfonate transport via ABC system (periplasm), encoded by (ssuB [WP_013201549_1] and ssuC [WP_013201550_1] and EBC_RS09385 [WP_013201552_1]) or (tauC [WP_013204158_1] and tauB [WP_013204159_1] and WP_041692142.1).
- Butyrate (n-C4:0) [periplasm] + H+ [periplasm] ⇌ Butyrate (n-C4:0) [cytosol] + H+ [cytosol]. Butyrate transport via proton symport, reversible (periplasm), no gene assigned.
- H+ [periplasm] + Benzoate [periplasm] → H+ [cytosol] + Benzoate [cytosol]. Benzoate transport in via proton symport (periplasm), encoded by EBC_RS07010 [WP_013201095_1].
- ATP [cytosol] + H2O [cytosol] + Calcium [periplasm] → ADP [cytosol] + Calcium [cytosol] + H+ [cytosol] + Phosphate [cytosol]. Calcium transport via ABC system (periplasm) (EC 3.6.3.8), encoded by EBC_RS14735 [WP_013202617_1].
- ATP [cytosol] + H2O [cytosol] + Cys-Gly [periplasm] → ADP [cytosol] + Cys-Gly [cytosol] + H+ [cytosol] + Phosphate [cytosol]. L-Cysteinylglycine (Cys-Gly) transport via ABC system (periplasm), encoded by dppF [WP_013204407_1] and dppD [WP_013204408_1] and dppC [WP_013204409_1] and dppB [WP_013204410_1] and dppA [WP_013204412_1].
- ATP [cytosol] + H2O [cytosol] + Choline [periplasm] → ADP [cytosol] + Choline [cytosol] + H+ [cytosol] + Phosphate [cytosol]. Choline transport via ABC system (periplasm), encoded by (osmV [WP_013202008_1] and osmW [WP_013202009_1] and EBC_RS11765 [WP_013202010_1]) or (osmV [WP_013202008_1] and EBC_RS11765 [WP_013202010_1] and osmY [WP_013202011_1]) or (osmF [WP_013201408_1] and EBC_RS08655 [WP_013201409_1] and EBC_RS08660 [WP_013201410_1] and EBC_RS08665 [WP_013201411_1]).
- Choline [periplasm] + H+ [periplasm] → Choline [cytosol] + H+ [cytosol]. Choline transport via proton symport (periplasm), encoded by EBC_RS11710 [WP_013201999_1].
- Phosphoenolpyruvate [cytosol] + N,N'-diacetylchitobiose [periplasm] → Diacetylchitobiose-6-phosphate [cytosol] + Pyruvate [cytosol]. Chitobiose transport via PEP:Pyr PTS (periplasm), encoded by ptsI [WP_013203291_1].
- Citrate [periplasm] + H+ [periplasm] → Citrate [cytosol] + H+ [cytosol]. CITt kt, encoded by EBC_RS11960 [WP_013202050_1].
- CO2 [periplasm] ⇌ CO2 [cytosol]. CO2 transporter via diffusion (periplasm), spontaneous (no gene).
- ATP [cytosol] + H2O [cytosol] + L-Carnitine [periplasm] → ADP [cytosol] + L-Carnitine [cytosol] + H+ [cytosol] + Phosphate [cytosol]. L-carnitine transport via ABC system (periplasm), encoded by (osmV [WP_013202008_1] and osmW [WP_013202009_1] and EBC_RS11765 [WP_013202010_1]) or (osmV [WP_013202008_1] and EBC_RS11765 [WP_013202010_1] and osmY [WP_013202011_1]) or (proV [WP_013203460_1] and proW [WP_013203461_1] and proX [WP_013203462_1]).
- L-Carnitine [periplasm] + H+ [periplasm] ⇌ L-Carnitine [cytosol] + H+ [cytosol]. L-carnitine outward transport (H+ antiport), encoded by EBC_RS04955 [WP_013200702_1] or proP [WP_013204292_1].
- ATP [cytosol] + H2O [cytosol] + D-Carnitine [periplasm] → ADP [cytosol] + D-Carnitine [cytosol] + H+ [cytosol] + Phosphate [cytosol]. D-carnitine transport via ABC system (periplasm), encoded by proV [WP_013203460_1] and proW [WP_013203461_1] and proX [WP_013203462_1].
- D-Carnitine [periplasm] + H+ [periplasm] ⇌ D-Carnitine [cytosol] + H+ [cytosol]. D-carnitine outward transport (H+ antiport), encoded by EBC_RS04955 [WP_013200702_1] or proP [WP_013204292_1].
- Cytosine [periplasm] + H+ [periplasm] → Cytosine [cytosol] + H+ [cytosol]. Cytosine transport in via proton symport (periplasm), encoded by EBC_RS19330 [WP_013203535_1].
- ATP [cytosol] + H2O [cytosol] + Crotonobetaine [periplasm] → ADP [cytosol] + Crotonobetaine [cytosol] + H+ [cytosol] + Phosphate [cytosol]. Crotonobetaine transport via ABC system (periplasm), encoded by proV [WP_013203460_1] and proW [WP_013203461_1] and proX [WP_013203462_1].
- Crotonobetaine [periplasm] + H+ [periplasm] ⇌ Crotonobetaine [cytosol] + H+ [cytosol]. Cronobetaine outward transport (H+ antiport), encoded by EBC_RS04955 [WP_013200702_1] or proP [WP_013204292_1].
- Cyanate [periplasm] + H+ [periplasm] → Cyanate [cytosol] + H+ [cytosol]. Cyanate transport via proton symport (periplasm), encoded by EBC_RS06140 [WP_013200924_1].
- ATP [cytosol] + H2O [cytosol] + D-Cysteine [periplasm] → ADP [cytosol] + D-Cysteine [cytosol] + H+ [cytosol] + Phosphate [cytosol]. D-cysteine uptake via ABC system (periplasm), no gene assigned.
- Cytidine [periplasm] + H+ [periplasm] ⇌ Cytidine [cytosol] + H+ [cytosol]. Cytidine transport in via proton symport (periplasm), encoded by EBC_RS17960 [WP_013203272_1].
- Deoxyadenosine [periplasm] + H+ [periplasm] → Deoxyadenosine [cytosol] + H+ [cytosol]. Deoxyadenosine transport in via proton symport (periplasm), encoded by EBC_RS17960 [WP_013203272_1].
- D-Alanine [periplasm] + H+ [periplasm] → D-Alanine [cytosol] + H+ [cytosol]. D-alanine transport in via proton symport (periplasm), encoded by cycA [WP_013201592_1].
- ATP [cytosol] + H2O [cytosol] + Meso-2,6-Diaminoheptanedioate [periplasm] → Meso-2,6-Diaminoheptanedioate [cytosol] + ADP [cytosol] + H+ [cytosol] + Phosphate [cytosol]. M-diaminopimelic acid ABC transport (periplasm), no gene assigned.
- Deoxycytidine [periplasm] + H+ [periplasm] → Deoxycytidine [cytosol] + H+ [cytosol]. Deoxycytidine transport in via proton symport (periplasm), encoded by EBC_RS17960 [WP_013203272_1].
- 2-Dehydro-3-deoxy-D-gluconate [periplasm] + H+ [periplasm] ⇌ 2-Dehydro-3-deoxy-D-gluconate [cytosol] + H+ [cytosol]. 2-dehydro-3-deoxy-D-gluconate transport via proton symport, reversible (periplasm), no gene assigned.
- Dihydroxyacetone [periplasm] ⇌ Dihydroxyacetone [cytosol]. Dihydroxyacetone transport via facilitated diffusion (periplasm), no gene assigned.
- H+ [periplasm] + D-Lactate [periplasm] ⇌ H+ [cytosol] + D-Lactate [cytosol]. D-lactate transport via proton symport (periplasm), no gene assigned.
- H+ [periplasm] + Deoxyribose [periplasm] ⇌ H+ [cytosol] + Deoxyribose [cytosol]. Deoxy D ribose transport via proton symport periplasm, encoded by fucP [WP_013200660_1].
- H+ [periplasm] + D-Serine [periplasm] → H+ [cytosol] + D-Serine [cytosol]. D-serine transport in via proton symport (periplasm), encoded by cycA [WP_013201592_1].
- Deoxyuridine [periplasm] + H+ [periplasm] → Deoxyuridine [cytosol] + H+ [cytosol]. Deoxyuridine transport in via proton symport (periplasm), encoded by EBC_RS17960 [WP_013203272_1].
- H+ [periplasm] + 1-deoxy-D-xylulose [periplasm] → 1-deoxy-D-xylulose [cytosol] + H+ [cytosol]. 1-deoxy-d-xyluose transport, no gene assigned.
- Ethanolamine [periplasm] + H+ [periplasm] → Ethanolamine [cytosol] + H+ [cytosol]. Ethanolamine transport in via proton symport, no gene assigned.
- ATP [cytosol] + H2O [cytosol] + Ethanesulfonate [periplasm] → ADP [cytosol] + Ethanesulfonate [cytosol] + H+ [cytosol] + Phosphate [cytosol]. Ethanesulfonate transport via ABC system (periplasm), encoded by (ssuB [WP_013201549_1] and ssuC [WP_013201550_1] and EBC_RS09385 [WP_013201552_1]) or (ssuB [WP_013201549_1] and ssuC [WP_013201550_1] and EBC_RS12155 [WP_013202089_1]).
- Ethanol [periplasm] ⇌ Ethanol [cytosol]. Ethanol reversible transport via diffusion (periplasm), spontaneous (no gene).
- 2 Phosphate [cytosol] + D-Fructose 6-phosphate [periplasm] → D-Fructose 6-phosphate [cytosol] + 2 Phosphate [periplasm]. Fructose-6-phosphate transport via phosphate antiport (periplasm), no gene assigned.
- Formaldehyde [periplasm] ⇌ Formaldehyde [cytosol]. Formaldehyde transport via diffusion (periplasm), spontaneous (no gene).
- ATP [cytosol] + Enterochelin [cytosol] + H2O [cytosol] → ADP [cytosol] + H+ [cytosol] + Phosphate [cytosol] + Enterochelin [periplasm]. Enterochelin transport2 via ABC system periplasm, encoded by EBC_RS10865 [WP_013201834_1].
- Enterochelin [cytosol] + H+ [periplasm] → H+ [cytosol] + Enterochelin [periplasm]. Enterochelin transport (secretion), encoded by EBC_RS04840 [WP_013200680_1] or EBC_RS16120 [WP_013202896_1].
- Formamide [cytosol] ⇌ Formamide [periplasm]. Formamide transport, no gene assigned.
- Phosphoenolpyruvate [cytosol] + D-Fructose [periplasm] → D-Fructose 6-phosphate [cytosol] + Pyruvate [cytosol]. Fructose transport via PEP:Pyr PTS (f6p generating) (periplasm), encoded by (manX [WP_013202476_1] and EBC_RS14055 [WP_013202477_1] and EBC_RS14060 [WP_013202478_1] and ptsH [WP_013203290_1]) or (manX [WP_013202476_1] and EBC_RS14055 [WP_013202477_1] and EBC_RS14060 [WP_013202478_1] and ptsH [WP_013203290_1] and ptsI [WP_013203291_1]).
- Phosphoenolpyruvate [cytosol] + D-Fructose [periplasm] → D-Fructose 1-phosphate [cytosol] + Pyruvate [cytosol]. D-fructose transport via PEP:Pyr PTS (periplasm), encoded by (fruA [WP_013203016_1] and fruB [WP_013203018_1] and ptsH [WP_013203290_1]) or (fruA [WP_013203016_1] and fruB [WP_013203018_1] and ptsH [WP_013203290_1] and ptsI [WP_013203291_1]).
- D-Fructuronate [periplasm] + H+ [periplasm] ⇌ D-Fructuronate [cytosol] + H+ [cytosol]. D-fructuronate transport via proton symport, reversible (periplasm), encoded by gntP [WP_013202155_1].
- L-Fucose [periplasm] + H+ [periplasm] ⇌ L-Fucose [cytosol] + H+ [cytosol]. L-fucose transport via proton symport (periplasm), encoded by fucP [WP_013203509_1].
- Fumarate [periplasm] + 2 H+ [periplasm] → Fumarate [cytosol] + 2 H+ [cytosol]. Fumarate transport via proton symport (2 H) (periplasm), encoded by EBC_RS23595 [WP_013204390_1].
- Succinate [cytosol] + Fumarate [periplasm] ⇌ Fumarate [cytosol] + Succinate [periplasm]. Succinate:fumarate antiporter (periplasm), encoded by EBC_RS03670 [WP_013200464_1].
- 2 H+ [periplasm] + Succinate [periplasm] → 2 H+ [cytosol] + Succinate [cytosol]. Succinate transport via proton symport (2 H) (periplasm), encoded by EBC_RS23595 [WP_013204390_1].
- Succinate [cytosol] + L-tartrate [periplasm] ⇌ L-tartrate [cytosol] + Succinate [periplasm]. Tartrate/succinate antiporter (periplasm), encoded by EBC_RS10480 [WP_041691971_1].
- 3 H+ [periplasm] + Succinate [periplasm] → 3 H+ [cytosol] + Succinate [cytosol]. Succintate transport via proton symport (3 H) (periplasm), encoded by EBC_RS03670 [WP_013200464_1].
- Fumarate [periplasm] + 3 H+ [periplasm] → Fumarate [cytosol] + 3 H+ [cytosol]. Fumarate transport via proton symport (3 H) (periplasm), encoded by EBC_RS03670 [WP_013200464_1].
- ATP [cytosol] + H2O [cytosol] + Sn-Glycero-3-phosphocholine [periplasm] → ADP [cytosol] + Sn-Glycero-3-phosphocholine [cytosol] + H+ [cytosol] + Phosphate [cytosol]. Sn-glycerol-3-phosphocholine transport via ABC system (periplasm), encoded by (EBC_RS14625 [WP_013202594_1] and ugpE [WP_013204240_1] and ugpA [WP_013204241_1] and ugpB [WP_013204242_1]) or (EBC_RS22880 [WP_013204239_1] and ugpE [WP_013204240_1] and ugpA [WP_013204241_1] and ugpB [WP_013204242_1]).
- ATP [cytosol] + H2O [cytosol] + Sn-Glycero-3-phosphoethanolamine [periplasm] → ADP [cytosol] + Sn-Glycero-3-phosphoethanolamine [cytosol] + H+ [cytosol] + Phosphate [cytosol]. Sn-glycerol-3-phosphoethanolamine transport via ABC system (periplasm), encoded by (EBC_RS14625 [WP_013202594_1] and ugpE [WP_013204240_1] and ugpA [WP_013204241_1] and ugpB [WP_013204242_1]) or (EBC_RS22880 [WP_013204239_1] and ugpE [WP_013204240_1] and ugpA [WP_013204241_1] and ugpB [WP_013204242_1]).
- ATP [cytosol] + H2O [cytosol] + Glycerophosphoglycerol [periplasm] → ADP [cytosol] + Glycerophosphoglycerol [cytosol] + H+ [cytosol] + Phosphate [cytosol]. Sn-glycerol-3-phosphoglycerol transport via ABC system (periplasm), encoded by (EBC_RS14625 [WP_013202594_1] and ugpE [WP_013204240_1] and ugpA [WP_013204241_1] and ugpB [WP_013204242_1]) or (EBC_RS22880 [WP_013204239_1] and ugpE [WP_013204240_1] and ugpA [WP_013204241_1] and ugpB [WP_013204242_1]).
- ATP [cytosol] + H2O [cytosol] + Sn-Glycero-3-phospho-1-inositol [periplasm] → ADP [cytosol] + Sn-Glycero-3-phospho-1-inositol [cytosol] + H+ [cytosol] + Phosphate [cytosol]. Sn-glycerol-3-phosphoethanolamine transport via ABC system (periplasm), encoded by (EBC_RS14625 [WP_013202594_1] and ugpE [WP_013204240_1] and ugpA [WP_013204241_1] and ugpB [WP_013204242_1]) or (EBC_RS22880 [WP_013204239_1] and ugpE [WP_013204240_1] and ugpA [WP_013204241_1] and ugpB [WP_013204242_1]).
- ATP [cytosol] + H2O [cytosol] + Glycerophosphoserine [periplasm] → ADP [cytosol] + Glycerophosphoserine [cytosol] + H+ [cytosol] + Phosphate [cytosol]. Sn-glycerol-3-phosphoserine transport via ABC system (periplasm), encoded by (EBC_RS14625 [WP_013202594_1] and ugpE [WP_013204240_1] and ugpA [WP_013204241_1] and ugpB [WP_013204242_1]) or (EBC_RS22880 [WP_013204239_1] and ugpE [WP_013204240_1] and ugpA [WP_013204241_1] and ugpB [WP_013204242_1]).
- ATP [cytosol] + H2O [cytosol] + D-Galactose [periplasm] → ADP [cytosol] + D-Galactose [cytosol] + H+ [cytosol] + Phosphate [cytosol]. D-galactose transport via ABC system (periplasm) (EC 3.6.3.17), encoded by (WP_013200364.1 and mglC [WP_013202998_1] and mglB [WP_013203000_1]) or (mglC [WP_013202998_1] and mglA [WP_013202999_1] and mglB [WP_013203000_1]) or (ytfQ [WP_013201975_1] and ytfR [WP_013201976_1] and ytfT [WP_013201977_1] and yjfF [WP_013201978_1]).
- L-Galactonate [periplasm] + H+ [periplasm] → L-Galactonate [cytosol] + H+ [cytosol]. L-galactonate transport via proton symport (periplasm), encoded by WP_013204344.1.
- D-Galactonate [periplasm] + H+ [periplasm] → D-Galactonate [cytosol] + H+ [cytosol]. D-galactonate transport via proton symport (periplasm), encoded by EBC_RS12940 [WP_041692318_1].
- D-Galactarate [periplasm] + H+ [periplasm] ⇌ D-Galactarate [cytosol] + H+ [cytosol]. D-galactarte transport via proton symport, reversible (periplasm), encoded by EBC_RS19505 [WP_013203570_1] or EBC_RS23275 [WP_013204326_1] or EBC_RS12940 [WP_041692318_1].
- D-Galactose [periplasm] + H+ [periplasm] → D-Galactose [cytosol] + H+ [cytosol]. D-galactose transport in via proton symport (periplasm), encoded by EBC_RS20045 [WP_013203679_1].
- Phosphoenolpyruvate [cytosol] + Galactitol [periplasm] → Galactitol 1-phosphate [cytosol] + Pyruvate [cytosol]. Galactitol transport via PEP:Pyr PTS (periplasm), no gene assigned.
- D-Galacturonate [periplasm] + H+ [periplasm] ⇌ D-Galacturonate [cytosol] + H+ [cytosol]. D-galacturonate transport via proton symport, reversible (periplasm), encoded by EBC_RS06960 [WP_013201085_1] or EBC_RS24555 [WP_013204582_1].
- 2 Phosphate [cytosol] + D-Glucosamine 6-phosphate [periplasm] → D-Glucosamine 6-phosphate [cytosol] + 2 Phosphate [periplasm]. D-Glucosamine 6-phosphate transport via phosphate antiport (periplasm), no gene assigned.
- Phosphoenolpyruvate [cytosol] + D-Glucosamine [periplasm] → D-Glucosamine 6-phosphate [cytosol] + Pyruvate [cytosol]. D-glucosamine transport via PEP:Pyr PTS (periplasm), encoded by (manX [WP_013202476_1] and EBC_RS14055 [WP_013202477_1] and EBC_RS14060 [WP_013202478_1] and ptsH [WP_013203290_1]) or (manX [WP_013202476_1] and EBC_RS14055 [WP_013202477_1] and EBC_RS14060 [WP_013202478_1] and ptsH [WP_013203290_1] and ptsI [WP_013203291_1]).
- ATP [cytosol] + H2O [cytosol] + D-Glucose [periplasm] → ADP [cytosol] + D-Glucose [cytosol] + H+ [cytosol] + Phosphate [cytosol]. D-glucose transport via ABC system (periplasm) (EC 3.6.3.17), encoded by (WP_013200364.1 and mglC [WP_013202998_1] and mglB [WP_013203000_1]) or (mglC [WP_013202998_1] and mglA [WP_013202999_1] and mglB [WP_013203000_1]).
- D-Gluconate [periplasm] + H+ [periplasm] ⇌ D-Gluconate [cytosol] + H+ [cytosol]. D-gluconate transport via proton symport, reversible (periplasm), encoded by EBC_RS04210 [WP_013200564_1] or gntT [WP_013201253_1] or gntP [WP_013202155_1] or gntU [WP_013204228_1] or EBC_RS23160 [WP_013204300_1].
- Phosphoenolpyruvate [cytosol] + D-Glucose [periplasm] → D-Glucose 6-phosphate [cytosol] + Pyruvate [cytosol]. D-glucose transport via PEP:Pyr PTS (periplasm), encoded by (ptsH [WP_013203290_1] and crr [WP_013203292_1]) or (ptsG [WP_013201687_1] and ptsH [WP_013203290_1] and crr [WP_013203292_1]) or (ptsG [WP_013201687_1] and ptsH [WP_013203290_1] and ptsI [WP_013203291_1] and crr [WP_013203292_1]) or (manX [WP_013202476_1] and EBC_RS14055 [WP_013202477_1] and EBC_RS14060 [WP_013202478_1] and ptsH [WP_013203290_1]) or (ptsH [WP_013203290_1] and ptsI [WP_013203291_1] and crr [WP_013203292_1] and malX [WP_041691997_1]) or (manX [WP_013202476_1] and EBC_RS14055 [WP_013202477_1] and EBC_RS14060 [WP_013202478_1] and ptsH [WP_013203290_1] and ptsI [WP_013203291_1]).
- D-Glucarate [periplasm] + H+ [periplasm] ⇌ D-Glucarate [cytosol] + H+ [cytosol]. D-glucarate transport via proton symport, reversible (periplasm), encoded by EBC_RS19505 [WP_013203570_1] or EBC_RS23275 [WP_013204326_1] or EBC_RS12940 [WP_041692318_1].
- D-Glucose [periplasm] + H+ [periplasm] → D-Glucose [cytosol] + H+ [cytosol]. D-glucose transport in via proton symport (periplasm), encoded by EBC_RS20045 [WP_013203679_1].
- D-Glucuronate [periplasm] + H+ [periplasm] ⇌ D-Glucuronate [cytosol] + H+ [cytosol]. D-glucuronate transport via proton symport, reversible (periplasm), encoded by EBC_RS06960 [WP_013201085_1] or EBC_RS24555 [WP_013204582_1].
- ATP [cytosol] + H2O [cytosol] + L-Glutamine [periplasm] → ADP [cytosol] + L-Glutamine [cytosol] + H+ [cytosol] + Phosphate [cytosol]. L-glutamine transport via ABC system (periplasm) (EC 3.6.3.21), encoded by (EBC_RS21260 [WP_013203927_1] and EBC_RS05995 [WP_041691915_1]) or (glnQ [WP_013201454_1] and glnP [WP_013201455_1] and glnH [WP_013201456_1]).
- ATP [cytosol] + H2O [cytosol] + L-Glutamate [periplasm] → ADP [cytosol] + L-Glutamate [cytosol] + H+ [cytosol] + Phosphate [cytosol]. L-glutamate transport via ABC system (periplasm) (EC 3.6.3.21), encoded by (EBC_RS07975 [WP_013201283_1] and EBC_RS07980 [WP_013201284_1] and EBC_RS20410 [WP_013203754_1] and EBC_RS21200 [WP_013203914_1]) or (EBC_RS22120 [WP_013204099_1] and EBC_RS22125 [WP_013204100_1] and EBC_RS22130 [WP_013204101_1] and EBC_RS22135 [WP_041692138_1]).
- L-Glutamate [periplasm] + H+ [periplasm] ⇌ L-Glutamate [cytosol] + H+ [cytosol]. L-glutamate transport via proton symport, reversible (periplasm), encoded by gltP [WP_013200403_1].
- D-Glyceraldehyde [periplasm] ⇌ D-Glyceraldehyde [cytosol]. Glyceraldehyde facilitated diffusion (periplasm), encoded by EBC_RS02140 [WP_013200189_1].
- ATP [cytosol] + H2O [cytosol] + Glycine betaine [periplasm] → ADP [cytosol] + Glycine betaine [cytosol] + H+ [cytosol] + Phosphate [cytosol]. Glycine betaine transport via ABC system (periplasm), encoded by (EBC_RS08660 [WP_013201410_1] and EBC_RS08665 [WP_013201411_1]) or (osmV [WP_013202008_1] and osmW [WP_013202009_1] and EBC_RS11765 [WP_013202010_1]) or (osmV [WP_013202008_1] and EBC_RS11765 [WP_013202010_1] and osmY [WP_013202011_1]) or (osmF [WP_013201408_1] and EBC_RS08655 [WP_013201409_1] and EBC_RS08660 [WP_013201410_1] and EBC_RS08665 [WP_013201411_1]).
- Glycine betaine [periplasm] + H+ [periplasm] → Glycine betaine [cytosol] + H+ [cytosol]. Glycine betaine transport via proton symport (periplasm), encoded by proP [WP_013204292_1].
- ATP [cytosol] + H2O [cytosol] + Glycerol 2-phosphate [periplasm] → ADP [cytosol] + Glycerol 2-phosphate [cytosol] + H+ [cytosol] + Phosphate [cytosol]. Sn-Glycerol 2-phosphate transport via ABC system (periplasm), encoded by (EBC_RS14625 [WP_013202594_1] and ugpE [WP_013204240_1] and ugpA [WP_013204241_1] and ugpB [WP_013204242_1]) or (EBC_RS22880 [WP_013204239_1] and ugpE [WP_013204240_1] and ugpA [WP_013204241_1] and ugpB [WP_013204242_1]).
- ATP [cytosol] + H2O [cytosol] + Glycerol 3-phosphate [periplasm] → ADP [cytosol] + Glycerol 3-phosphate [cytosol] + H+ [cytosol] + Phosphate [cytosol]. Sn-Glycerol 3-phosphate transport via ABC system (periplasm) (EC 3.6.3.20), encoded by (EBC_RS14625 [WP_013202594_1] and ugpE [WP_013204240_1] and ugpA [WP_013204241_1] and ugpB [WP_013204242_1]) or (EBC_RS22880 [WP_013204239_1] and ugpE [WP_013204240_1] and ugpA [WP_013204241_1] and ugpB [WP_013204242_1]).
- Phosphate [cytosol] + Glycerol 3-phosphate [periplasm] → Glycerol 3-phosphate [cytosol] + Phosphate [periplasm]. Glycerol-3-phosphate : phosphate antiporter (periplasm), encoded by glpT [WP_013200263_1].
- (R)-Glycerate [periplasm] + H+ [periplasm] ⇌ (R)-Glycerate [cytosol] + H+ [cytosol]. D-glycerate transport via proton symport, reversible (periplasm), encoded by EBC_RS19505 [WP_013203570_1] or EBC_RS23275 [WP_013204326_1] or EBC_RS12940 [WP_041692318_1].
- Glycolate [periplasm] + Sodium [periplasm] → Glycolate [cytosol] + Sodium [cytosol]. Glycolate transport via sodium symport (periplasm), encoded by EBC_RS03340 [WP_013200400_1].
- Glycerol [cytosol] ⇌ Glycerol [periplasm]. Glycerol transport via channel (periplasm), encoded by EBC_RS02140 [WP_013200189_1] (can also be spontaneous).
- Glycine [periplasm] + H+ [periplasm] → Glycine [cytosol] + H+ [cytosol]. Glycine transport in via proton symport (periplasm), encoded by cycA [WP_013201592_1].
- Guanine [periplasm] + H+ [periplasm] → Guanine [cytosol] + H+ [cytosol]. Guanine transport in via proton symport (periplasm), encoded by EBC_RS01565 [WP_013200080_1] or EBC_RS11620 [WP_013201981_1].
- Guanine [periplasm] ⇌ Guanine [cytosol]. Guanine transport via diffusion (periplasm), encoded by EBC_RS01400 [WP_013200051_1].
- H2O [periplasm] ⇌ H2O [cytosol]. H2O transport via diffusion (periplasm), encoded by aqpZ [WP_013201796_1] (can also be spontaneous).
- Hydrogen sulfide [cytosol] → Hydrogen sulfide [periplasm]. H2s transport (periplasm), spontaneous (no gene).
- H2 [periplasm] ⇌ H2 [cytosol]. Hydrogen transport diffusion (periplasm), spontaneous (no gene).
- 3-hydroxycinnamic acid [periplasm] + H+ [periplasm] ⇌ 3-hydroxycinnamic acid [cytosol] + H+ [cytosol]. 3-hydroxycinnamic acid transport via proton symport, reversible (periplasm), encoded by EBC_RS18925 [WP_013203463_1].
- ATP [cytosol] + H2O [cytosol] + L-Histidine [periplasm] → ADP [cytosol] + H+ [cytosol] + L-Histidine [cytosol] + Phosphate [cytosol]. L-histidine transport via ABC system (periplasm) (EC 3.6.3.21), encoded by (EBC_RS21260 [WP_013203927_1] and EBC_RS05995 [WP_041691915_1]) or (hisP [WP_013203116_1] and EBC_RS17210 [WP_013203117_1] and EBC_RS17215 [WP_013203118_1] and argT [WP_013203119_1]) or (EBC_RS22120 [WP_013204099_1] and EBC_RS22125 [WP_013204100_1] and EBC_RS22130 [WP_013204101_1] and EBC_RS22135 [WP_041692138_1]).
- H+ [periplasm] + L-Histidine [periplasm] ⇌ H+ [cytosol] + L-Histidine [cytosol]. L-histidine reversible transport via proton symport (periplasm), encoded by aroP [WP_013200781_1].
- L-Homoserine [cytosol] + H+ [periplasm] → H+ [cytosol] + L-Homoserine [periplasm]. L-homoserineserine efflux via proton symport, encoded by rhtB [WP_013200260_1] or rhtA [WP_013201459_1].
- 3-(3-hydroxy-phenyl)propionate [periplasm] + H+ [periplasm] ⇌ 3-(3-hydroxy-phenyl)propionate [cytosol] + H+ [cytosol]. 3-(3-hydroxyphenyl)propionate transport via proton symport, reversible (periplasm), encoded by EBC_RS18925 [WP_013203463_1].